Protein glycosylation in Daphnia pulex

Class: Protein modification. Proteins placed by automatic annotation (unreviewed entries).

Member: alpha-1,3-mannosyl-glycoprotein 2-beta-N-acetylglucosaminyltransferase (EC 2.4.1.101). Genes: DAPPUDRAFT_97601 (E9G1R8), DAPPUDRAFT_194495 (E9G7M3), EOG090X06K9 (A0A4Y7MPL1)
  N(4)-(alpha-D-Man-(1->3)-[alpha-D-Man-(1->3)-[alpha-D-Man-(1->6)]-alpha-D-Man-(1->6)]-beta-D-Man-(1->4)-beta-D-GlcNAc-(1->4)-beta-D-GlcNAc)-L-asparaginyl-[protein] (N-glucan mannose isomer 5A1,2) + UDP-N-acetyl-alpha-D-glucosamine = N(4)-{beta-D-GlcNAc-(1->2)-alpha-D-Man-(1->3)-[alpha-D-Man-(1->3)-[alpha-D-Man-(1->6)]-alpha-D-Man-(1->6)]-beta-D-Man-(1->4)-beta-D-GlcNAc-(1->4)-beta-D-GlcNAc}-L-asparaginyl-[protein] + UDP + H(+) [RHEA:11456]
Member: alpha-1,6-mannosyl-glycoprotein 2-beta-N-acetylglucosaminyltransferase (EC 2.4.1.143). Genes: DAPPUDRAFT_305651 (E9FX39)
  an N(4)-{beta-D-GlcNAc-(1->2)-alpha-D-Man-(1->3)-[alpha-D-Man-(1->6)]-beta-D-Man-(1->4)-beta-D-GlcNAc-(1->4)-beta-D-GlcNAc}-L-asparaginyl-[protein] + UDP-N-acetyl-alpha-D-glucosamine = N(4)-{beta-D-GlcNAc-(1->2)-alpha-D-Man-(1->3)-[beta-D-GlcNAc-(1->2)-alpha-D-Man-(1->6)]-beta-D-Man-(1->4)-beta-D-GlcNAc-(1->4)-beta-D-GlcNAc}-L-asparaginyl-[protein] + UDP + H(+) [RHEA:12941]
Member: glycoprotein 6-alpha-L-fucosyltransferase (EC 2.4.1.68). Genes: DAPPUDRAFT_300857 (E9HF16), EOG090X03KK (A0A4Y7MQ53)
  N(4)-{beta-D-GlcNAc-(1->2)-alpha-D-Man-(1->3)-[beta-D-GlcNAc-(1->2)-alpha-D-Man-(1->6)]-beta-D-Man-(1->4)-beta-D-GlcNAc-(1->4)-beta-D-GlcNAc}-L-asparaginyl-[protein] + GDP-beta-L-fucose = an N(4)-{beta-D-GlcNAc-(1->2)-alpha-D-Man-(1->3)-[beta-D-GlcNAc-(1->2)-alpha-D-Man-(1->6)]-beta-D-Man-(1->4)-beta-D-GlcNAc-(1->4)-[alpha-L-Fuc-(1->6)]-beta-D-GlcNAc}-L-asparaginyl-[protein] + GDP + H(+) [RHEA:12985]
Member: UDP-N-acetylglucosamine--dolichyl-phosphate N-acetylglucosaminephosphotransferase (EC 2.7.8.15). Genes: DAPPUDRAFT_194239 (E9G6F2), EOG090X07N9 (A0A4Y7MPP7)
  a di-trans,poly-cis-dolichyl phosphate + UDP-N-acetyl-alpha-D-glucosamine = an N-acetyl-alpha-D-glucosaminyl-diphospho-di-trans,poly-cis-dolichol + UMP [RHEA:13289]
Member: dolichyldiphosphatase (EC 3.6.1.43). Genes: DAPPUDRAFT_205620 (E9FSM1)
  a di-trans,poly-cis-dolichyl diphosphate + H2O = a di-trans,poly-cis-dolichyl phosphate + phosphate + H(+) [RHEA:14385]
Member: dolichyl-phosphate-mannose--protein mannosyltransferase (EC 2.4.1.109). Genes: DAPPUDRAFT_300808 (E9G6D1), DAPPUDRAFT_54951 (E9GVA5), DAPPUDRAFT_115100 (E9HK77), DAPPUDRAFT_331745 (E9HNB4)
  a di-trans,poly-cis-dolichyl beta-D-mannosyl phosphate + L-seryl-[protein] = 3-O-(alpha-D-mannosyl)-L-seryl-[protein] + a di-trans,poly-cis-dolichyl phosphate + H(+) [RHEA:17377]
  a di-trans,poly-cis-dolichyl beta-D-mannosyl phosphate + L-threonyl-[protein] = 3-O-(alpha-D-mannosyl)-L-threonyl-[protein] + a di-trans,poly-cis-dolichyl phosphate + H(+) [RHEA:53396]
Member: dolichyl-phosphate beta-D-mannosyltransferase (EC 2.4.1.83). Genes: DAPPUDRAFT_304921 (E9GN01), EOG090X0B9X (A0A4Y7MTQ5)
  a di-trans,poly-cis-dolichyl phosphate + GDP-alpha-D-mannose = a di-trans,poly-cis-dolichyl beta-D-mannosyl phosphate + GDP [RHEA:21184]
Member: dolichyl-diphosphooligosaccharide--protein glycotransferase (EC 2.4.99.18). Genes: DAPPUDRAFT_307851 (E9G1S7), DAPPUDRAFT_300830 (E9G6L8)
  a di-trans,poly-cis-dolichyl diphosphooligosaccharide + L-asparaginyl-[protein] = N(4)-(oligosaccharide-(1->4)-N-acetyl-beta-D-glucosaminyl-(1->4)-N-acetyl-beta-D-glucosaminyl)-L-asparaginyl-[protein] + a di-trans,poly-cis-dolichyl diphosphate + H(+) [RHEA:22980]
Member: galactosylgalactosylxylosylprotein 3-beta-glucuronosyltransferase (EC 2.4.1.135). Genes: DAPPUDRAFT_49254 (E9GEJ3), DAPPUDRAFT_49588 (E9GEM1), DAPPUDRAFT_306759 (E9GYK1), DAPPUDRAFT_259592 (E9HHG8)
  3-O-(beta-D-galactosyl-(1->3)-beta-D-galactosyl-(1->4)-beta-D-xylosyl)-L-seryl-[protein] + UDP-alpha-D-glucuronate = 3-O-(beta-D-GlcA-(1->3)-beta-D-Gal-(1->3)-beta-D-Gal-(1->4)-beta-D-Xyl)-L-seryl-[protein] + UDP + H(+) [RHEA:24168]
Member: GDP-Man:Man1GlcNAc2-PP-dolichol alpha-1,3-mannosyltransferase (EC 2.4.1.132); GDP-Man:Man2GlcNAc2-PP-dolichol alpha-1,6-mannosyltransferase (EC 2.4.1.257). Genes: DAPPUDRAFT_192054 (E9FY02)
  a beta-D-Man-(1->4)-beta-D-GlcNAc-(1->4)-alpha-D-GlcNAc-diphospho-di-trans,poly-cis-dolichol + GDP-alpha-D-mannose = an alpha-D-Man-(1->3)-beta-D-Man-(1->4)-beta-D-GlcNAc-(1->4)-alpha-D-GlcNAc-diphospho-di-trans,poly-cis-dolichol + GDP + H(+) [RHEA:29515]
  an alpha-D-Man-(1->3)-beta-D-Man-(1->4)-beta-D-GlcNAc-(1->4)-alpha-D-GlcNAc-diphospho-di-trans,poly-cis-dolichol + GDP-alpha-D-mannose = an alpha-D-Man-(1->3)-[alpha-D-Man-(1->6)]-beta-D-Man-(1->4)-beta-D-GlcNAc-(1->4)-alpha-D-GlcNAc-diphospho-di-trans,poly-cis-dolichol + GDP + H(+) [RHEA:29519]
Member: GDP-Man:Man2GlcNAc2-PP-dolichol alpha-1,6-mannosyltransferase (EC 2.4.1.257); GDP-Man:Man1GlcNAc2-PP-dolichol alpha-1,3-mannosyltransferase (EC 2.4.1.132). Genes: EOG090X069M (A0A4Y7MRZ1)
  an alpha-D-Man-(1->3)-beta-D-Man-(1->4)-beta-D-GlcNAc-(1->4)-alpha-D-GlcNAc-diphospho-di-trans,poly-cis-dolichol + GDP-alpha-D-mannose = an alpha-D-Man-(1->3)-[alpha-D-Man-(1->6)]-beta-D-Man-(1->4)-beta-D-GlcNAc-(1->4)-alpha-D-GlcNAc-diphospho-di-trans,poly-cis-dolichol + GDP + H(+) [RHEA:29519]
  a beta-D-Man-(1->4)-beta-D-GlcNAc-(1->4)-alpha-D-GlcNAc-diphospho-di-trans,poly-cis-dolichol + GDP-alpha-D-mannose = an alpha-D-Man-(1->3)-beta-D-Man-(1->4)-beta-D-GlcNAc-(1->4)-alpha-D-GlcNAc-diphospho-di-trans,poly-cis-dolichol + GDP + H(+) [RHEA:29515]
Member: GDP-Man:Man3GlcNAc2-PP-dolichol alpha-1,2-mannosyltransferase (EC 2.4.1.131). Genes: DAPPUDRAFT_309592 (E9FRY3)
  an alpha-D-Man-(1->3)-[alpha-D-Man-(1->6)]-beta-D-Man-(1->4)-beta-D-GlcNAc-(1->4)-alpha-D-GlcNAc-diphospho-di-trans,poly-cis-dolichol + 2 GDP-alpha-D-mannose = an alpha-D-Man-(1->2)-alpha-D-Man-(1->2)-alpha-D-Man-(1->3)-[alpha-D-Man-(1->6)]-beta-D-Man-(1->4)-beta-D-GlcNAc-(1->4)-alpha-D-GlcNAc-diphospho-di-trans,poly-cis-dolichol + 2 GDP + 2 H(+) [RHEA:29523]
Member: dolichyl-P-Man:Man7GlcNAc2-PP-dolichol alpha-1,6-mannosyltransferase (EC 2.4.1.260). Genes: DAPPUDRAFT_307223 (E9H120), DAPPUDRAFT_340335 (E9I419), EOG090X04MD (A0A4Y7MPF0)
  an alpha-D-Man-(1->2)-alpha-D-Man-(1->2)-alpha-D-Man-(1->3)-[alpha-D-Man-(1->2)-alpha-D-Man-(1->3)-alpha-D-Man-(1->6)]-beta-D-Man-(1->4)-beta-D-GlcNAc-(1->4)-alpha-D-GlcNAc-diphospho-di-trans,poly-cis-dolichol + a di-trans,poly-cis-dolichyl beta-D-mannosyl phosphate = an alpha-D-Man-(1->2)-alpha-D-Man-(1->2)-alpha-D-Man-(1->3)-[alpha-D-Man-(1->2)-alpha-D-Man-(1->3)-[alpha-D-Man-(1->6)]-alpha-D-Man-(1->6)]-beta-D-Man-(1->4)-beta-D-GlcNAc-(1->4)-alpha-D-GlcNAc-diphospho-di-trans,poly-cis-dolichol + a di-trans,poly-cis-dolichyl phosphate + H(+) [RHEA:29535]
Member. Genes: DAPPUDRAFT_46504 (E9G643)
  3-O-[beta-D-Xyl-(1->4)-Rib-ol-P-Rib-ol-P-3-beta-D-GalNAc-(1->3)-beta-D-GlcNAc-(1->4)-(O-6-P-alpha-D-Man)]-Thr-[protein] + UDP-alpha-D-glucuronate = 3-O-[beta-D-GlcA-(1->3)-beta-D-Xyl-(1->4)-Rib-ol-P-Rib-ol-P-3-beta-D-GalNAc-(1->3)-beta-D-GlcNAc-(1->4)-(O-6-P-alpha-D-Man)]-Thr-[protein] + UDP + H(+) [RHEA:46860]
Member: polypeptide N-acetylgalactosaminyltransferase (EC 2.4.1.41). Genes: DAPPUDRAFT_305669 (E9FX84), DAPPUDRAFT_218737 (E9HLY2), DAPPUDRAFT_302681 (E9HP56)
  L-threonyl-[protein] + UDP-N-acetyl-alpha-D-galactosamine = a 3-O-[N-acetyl-alpha-D-galactosaminyl]-L-threonyl-[protein] + UDP + H(+) [RHEA:52424]
  L-seryl-[protein] + UDP-N-acetyl-alpha-D-galactosamine = a 3-O-[N-acetyl-alpha-D-galactosaminyl]-L-seryl-[protein] + UDP + H(+) [RHEA:23956]
Member: ditrans,polycis-polyprenyl diphosphate synthase [(2E,6E)-farnesyl diphosphate specific] (EC 2.5.1.87). Genes: DAPPUDRAFT_308734 (E9H943)
  n isopentenyl diphosphate + (2E,6E)-farnesyl diphosphate = a di-trans,poly-cis-polyprenyl diphosphate + n diphosphate [RHEA:53008]
Member: dolichyl-phosphate-mannose--protein mannosyltransferase (EC 2.4.1.109). Genes: DAPPUDRAFT_314503 (E9G6D2), DAPPUDRAFT_300810 (E9G6D3), DAPPUDRAFT_215448 (E9H3D7), DAPPUDRAFT_227345 (E9H6A9)
  a di-trans,poly-cis-dolichyl beta-D-mannosyl phosphate + L-threonyl-[protein] = 3-O-(alpha-D-mannosyl)-L-threonyl-[protein] + a di-trans,poly-cis-dolichyl phosphate + H(+) [RHEA:53396]
  a di-trans,poly-cis-dolichyl beta-D-mannosyl phosphate + L-seryl-[protein] = 3-O-(alpha-D-mannosyl)-L-seryl-[protein] + a di-trans,poly-cis-dolichyl phosphate + H(+) [RHEA:17377]
Member. Genes: DAPPUDRAFT_198312 (E9GSF3)
  N(4)-(alpha-D-Man-(1->2)-alpha-D-Man-(1->2)-alpha-D-Man-(1->3)-[alpha-D-Man-(1->2)-alpha-D-Man-(1->3)-[alpha-D-Man-(1->2)-alpha-D-Man-(1->6)]-alpha-D-Man-(1->6)]-beta-D-Man-(1->4)-beta-D-GlcNAc-(1->4)-beta-D-GlcNAc)-L-asparaginyl-[protein] (N-glucan mannose isomer 9A1,2,3B1,2,3) + UDP-alpha-D-glucose = N(4)-(alpha-D-Glc-(1->3)-alpha-D-Man-(1->2)-alpha-D-Man-(1->2)-alpha-D-Man-(1->3)-[alpha-D-Man-(1->2)-alpha-D-Man-(1->3)-[alpha-D-Man-(1->2)-alpha-D-Man-(1->6)]-alpha-D-Man-(1->6)]-beta-D-Man-(1->4)-beta-D-GlcNAc-(1->4)-beta-D-GlcNAc)-L-asparaginyl-[protein] + UDP + H(+) [RHEA:61304]
Member: peptide-O-fucosyltransferase (EC 2.4.1.221). Genes: DAPPUDRAFT_317126 (E9GF02), EOG090X02RM (A0A4Y7MRS6)
  L-seryl-[protein] + GDP-beta-L-fucose = 3-O-(alpha-L-fucosyl)-L-seryl-[protein] + GDP + H(+) [RHEA:63644]
  L-threonyl-[protein] + GDP-beta-L-fucose = 3-O-(alpha-L-fucosyl)-L-threonyl-[protein] + GDP + H(+) [RHEA:70491]
Member: peptide-O-fucosyltransferase (EC 2.4.1.221). Genes: EOG090X02RM (A0A4Y7MQX9)
  L-threonyl-[protein] + GDP-beta-L-fucose = 3-O-(alpha-L-fucosyl)-L-threonyl-[protein] + GDP + H(+) [RHEA:70491]
  L-seryl-[protein] + GDP-beta-L-fucose = 3-O-(alpha-L-fucosyl)-L-seryl-[protein] + GDP + H(+) [RHEA:63644]
Member: polyprenal reductase (EC 1.3.1.94); 3-oxo-5alpha-steroid 4-dehydrogenase (NADP(+)) (EC 1.3.1.22). Genes: DAPPUDRAFT_200780 (E9H653)
  a di-trans,poly-cis-dolichal + NADP(+) = a di-trans,poly-cis-polyprenal + NADPH + H(+) [RHEA:80727]
  androst-4-ene-3,17-dione + NADPH + H(+) = 5alpha-androstan-3,17-dione + NADP(+) [RHEA:50816]
  17beta-hydroxy-5alpha-androstan-3-one + NADP(+) = testosterone + NADPH + H(+) [RHEA:50820]
  a 3-oxo-5alpha-steroid + NADP(+) = a 3-oxo-Delta(4)-steroid + NADPH + H(+) [RHEA:54384]
Other members. Genes: DAPPUDRAFT_39998 (E9FQT1), DAPPUDRAFT_41601 (E9FUD4), DAPPUDRAFT_311402 (E9FWT5), DAPPUDRAFT_221393 (E9FXZ7), DAPPUDRAFT_306553 (E9FYV1), DAPPUDRAFT_313010 (E9G197), DAPPUDRAFT_24623 (E9G1B0), DAPPUDRAFT_313025 (E9G1B1), DAPPUDRAFT_312894 (E9G1X2), DAPPUDRAFT_236411 (E9G1X6), DAPPUDRAFT_300829 (E9G6L0), DAPPUDRAFT_209135 (E9G6R2), DAPPUDRAFT_99414 (E9G825), DAPPUDRAFT_24550 (E9G8V0), DAPPUDRAFT_315134 (E9G8V1), DAPPUDRAFT_194683 (E9G8V2), DAPPUDRAFT_4136 (E9G8Z4), DAPPUDRAFT_315244 (E9G964), DAPPUDRAFT_315506 (E9G9Y2), DAPPUDRAFT_23160 (E9G9Y3), DAPPUDRAFT_315514 (E9G9Y9), DAPPUDRAFT_48268 (E9GAJ4), DAPPUDRAFT_48345 (E9GB02), DAPPUDRAFT_316372 (E9GCP8), DAPPUDRAFT_240919 (E9GCY0), DAPPUDRAFT_48653 (E9GD63), DAPPUDRAFT_48989 (E9GDB5), DAPPUDRAFT_302400 (E9GDB6), DAPPUDRAFT_316572 (E9GDB8), DAPPUDRAFT_316587 (E9GDD6), DAPPUDRAFT_49176 (E9GDD7), DAPPUDRAFT_241186 (E9GDM6), DAPPUDRAFT_302634 (E9GE90), DAPPUDRAFT_4141 (E9GEF6), DAPPUDRAFT_49339 (E9GEF7), DAPPUDRAFT_26234 (E9GEF8), DAPPUDRAFT_316980 (E9GEJ5), DAPPUDRAFT_302891 (E9GF58), DAPPUDRAFT_303417 (E9GGE5), DAPPUDRAFT_128218 (E9GGG4), DAPPUDRAFT_224457 (E9GI30), DAPPUDRAFT_318584 (E9GJ87), DAPPUDRAFT_244685 (E9GLJ2), DAPPUDRAFT_104196 (E9GLJ3), DAPPUDRAFT_319378 (E9GLJ6), DAPPUDRAFT_25363 (E9GLL4), DAPPUDRAFT_52155 (E9GLQ7), DAPPUDRAFT_319543 (E9GM24), DAPPUDRAFT_304939 (E9GMP9), DAPPUDRAFT_25935 (E9GP20), DAPPUDRAFT_305126 (E9GP57), DAPPUDRAFT_320280 (E9GPE8), DAPPUDRAFT_246523 (E9GQR4), DAPPUDRAFT_53630 (E9GQR9), DAPPUDRAFT_321198 (E9GS94), DAPPUDRAFT_248000 (E9GTH7), DAPPUDRAFT_248910 (E9GVG1), DAPPUDRAFT_106945 (E9GVG2), DAPPUDRAFT_198878 (E9GVG6), DAPPUDRAFT_24774 (E9GVG7), DAPPUDRAFT_248921 (E9GVH0), DAPPUDRAFT_322293 (E9GVH4), DAPPUDRAFT_55591 (E9GXD7), DAPPUDRAFT_107642 (E9GXT0), DAPPUDRAFT_4083 (E9GY97), DAPPUDRAFT_56278 (E9GZ50), DAPPUDRAFT_56240 (E9GZ52), DAPPUDRAFT_226428 (E9GZ69), DAPPUDRAFT_14029 (E9GZE7), DAPPUDRAFT_324191 (E9H0Z0), DAPPUDRAFT_307215 (E9H0Z8), DAPPUDRAFT_251980 (E9H1D7), DAPPUDRAFT_307282 (E9H1K7), DAPPUDRAFT_3751 (E9H3B9), DAPPUDRAFT_13713 (E9H430), DAPPUDRAFT_325563 (E9H544), DAPPUDRAFT_325685 (E9H5R2), DAPPUDRAFT_58354 (E9H5R3), DAPPUDRAFT_58299 (E9H5R5), DAPPUDRAFT_308012 (E9H5S1), DAPPUDRAFT_58316 (E9H5S3), DAPPUDRAFT_58437 (E9H5S4), DAPPUDRAFT_58283 (E9H5S5), DAPPUDRAFT_253741 (E9H5S9), DAPPUDRAFT_227431 (E9H6Q7), DAPPUDRAFT_111185 (E9H8G5), DAPPUDRAFT_60056 (E9H9P4), DAPPUDRAFT_60154 (E9H9R6), DAPPUDRAFT_14909 (E9H9R8), DAPPUDRAFT_111600 (E9H9S3), DAPPUDRAFT_60476 (E9HAL8), DAPPUDRAFT_61044 (E9HC89), DAPPUDRAFT_61832 (E9HEG1), DAPPUDRAFT_328684 (E9HEG2), DAPPUDRAFT_259349 (E9HH49), DAPPUDRAFT_260055 (E9HIE8), DAPPUDRAFT_63087 (E9HIG0), DAPPUDRAFT_218258 (E9HIJ0), DAPPUDRAFT_301777 (E9HK49), DAPPUDRAFT_260935 (E9HK53), DAPPUDRAFT_302457 (E9HNE2), DAPPUDRAFT_116054 (E9HNE4), DAPPUDRAFT_64347 (E9HNE5), DAPPUDRAFT_64409 (E9HNE6), DAPPUDRAFT_64359 (E9HNE7), DAPPUDRAFT_331784 (E9HNE8), DAPPUDRAFT_3818 (E9HPC1), DAPPUDRAFT_65379 (E9HRK9), DAPPUDRAFT_266638 (E9HVC1), DAPPUDRAFT_66315 (E9HVC6), DAPPUDRAFT_66309 (E9HVC9), DAPPUDRAFT_15329 (E9HVR5), DAPPUDRAFT_3750 (E9HVR6), DAPPUDRAFT_266923 (E9HVR8), DAPPUDRAFT_13230 (E9HVR9), DAPPUDRAFT_66403 (E9HVS0), DAPPUDRAFT_334524 (E9HVS1), DAPPUDRAFT_266927 (E9HVS2), DAPPUDRAFT_266928 (E9HVS3), DAPPUDRAFT_67044 (E9HXJ2), DAPPUDRAFT_67046 (E9HXJ5), DAPPUDRAFT_67045 (E9HXJ7), DAPPUDRAFT_268275 (E9HXJ9), DAPPUDRAFT_119680 (E9HZ71), DAPPUDRAFT_336888 (E9I0J7), DAPPUDRAFT_219820 (E9I151), DAPPUDRAFT_68594 (E9I2D2), DAPPUDRAFT_272135 (E9I2S6), DAPPUDRAFT_69112 (E9I321), DAPPUDRAFT_71282 (E9I5Z1), DAPPUDRAFT_19438 (E9I6L6), EOG090X069C (A0A4Y7MPK1), EOG090X03KK (A0A4Y7MVU4), EOG090X04MD (A0A4Y7MVZ3), EOG090X069M (A0A4Y7MW23), EOG090X06K9 (A0A4Y7MW33), EOG090X0B9X (A0A4Y7MWI5), EOG090X0KAT (A0A4Y7MXB0)
